Gut microbiome atlas model msp_1000, a genome-scale metabolic model of unclassified Barnesiellaceae (metagenomic species pangenome msp_1000): subsystems with one or two reactions
The model file names no subsystems; reactions are grouped by the subsystem or pathway that their identifiers have in BiGG, VMH, KEGG or MetaCyc, so a group may be only a fragment of its pathway.

1. Pyrophosphate phosphohydrolase, EC 3.6.1.1
   H2O + PPi => 2 Phosphate + 2 H+  (cytosol)
Subsystem: (aminomethyl)phosphonate degradation

1. Superoxide:superoxide oxidoreductase, EC 1.15.1.1
   2 O2- => O2 + H2O2  (cytosol)
Subsystem: superoxide radicals degradation

1. D-Glucose-1-phosphate phosphohydrolase, EC 3.1.3.10
   H2O + Glucose-1-phosphate => Phosphate + D-Glucose + H+  (cytosol)
Subsystem: glucose and glucose-1-phosphate degradation

1. L-Alanine racemase, EC 5.1.1.1
   L-Alanine <=> D-Alanine  (cytosol)
2. D-AlanineD-Alanine ligase (ADP-forming), EC 6.3.2.4
   ATP + 2 D-Alanine => ADP + Phosphate + H+ + Ala-Ala  (cytosol)
Subsystem: D-Alanine metabolism

1. GTP 7,8-8,9-dihydrolase, EC 3.5.4.16
   H2O + GTP => Formate + H+ + 7,8-Dihydroneopterin 3'-triphosphate  (cytosol)
Subsystem: superpathway of chorismate metabolism

1. O-Acetyl-L-homoserine acetate-lyase (adding methanethiol), EC 2.5.1.49, 4.2.99.10
   MTTL + O-Acetyl-L-homoserine => Acetate + L-Methionine + H+  (cytosol)
Subsystem: S-methyl-5-thio-alpha-D-ribose 1-phosphate degradation II

1. L-Phenylalanine:2-oxoglutarate aminotransferase, EC 2.6.1.1, 2.6.1.1, 2.6.1.9, 2.6.1.5, 2.6.1.57, 2.6.1.58, 2.6.1.9
   2-Oxoglutarate + L-Phenylalanine <=> L-Glutamate + Phenylpyruvate  (cytosol)
2. Phenylacetate:CoA ligase, EC 6.2.1.30
   ATP + CoA + PACT => PPi + AMP + Phenylacetyl-CoA  (cytosol)
Subsystem: Phenylalanine metabolism

1. Propanoate:CoA ligase (AMP-forming), EC 6.2.1.17, 6.2.1.1
   ATP + CoA + H+ + Propionate => PPi + AMP + Propionyl-CoA  (cytosol)
Subsystem: beta-alanine biosynthesis II

1. D-Fructose 6-phosphate:D-glyceraldehyde-3-phosphate glycolaldehyde, EC 2.2.1.1
   D-fructose-6-phosphate + Glyceraldehyde3-phosphate <=> D-Xylulose5-phosphate + D-Erythrose4-phosphate  (cytosol)
2. Sedoheptulose 1,7-bisphosphate D-glyceraldehyde-3-phosphate-lyase, EC 4.1.2.13
   Sedoheptulose 1,7-bisphosphate <=> Glycerone-phosphate + D-Erythrose4-phosphate  (cytosol)
Subsystem: Carbon fixation in photosynthetic organisms

1. ATP:carbamate phosphotransferase, EC 2.7.2.2
   ADP + Carbamoylphosphate => ATP + H+ + Carbamate  (cytosol)
Subsystem: Nitrogen metabolism

1. D-Arabinose-5-phosphate ketol-isomerase, EC 5.3.1.13
   D-Arabinose5-phosphate <=> D-Ribulose5-phosphate  (cytosol)
Subsystem: superpathway of (Kdo)2-lipid A biosynthesis

1. UDP galactose:undecaprenyl-phosphate galactose phosphotransferase, EC 2.7.8.6
   UDP-galactose + Undecaprenylphosphate <=> UMP + alpha-D-Galactosyl-diphosphoundecaprenol  (cytosol)
Subsystem: succinoglycan biosynthesis

1. D-Arabinose ketol-isomerase, EC 5.3.1.3
   D-Arabinose <=> D-Ribulose  (cytosol)
Subsystem: D-arabinose degradation II

1. D-Gluconate:NAD+ 5-oxidoreductase, EC 1.1.1.69
   NADH + H+ + 5-Dehydrogluconate => NAD + GLCN  (cytosol)
2. D-Gluconate:NADP+ 5-oxidoreductase, EC 1.1.1.69
   NADPH + H+ + 5-Dehydrogluconate => NADP + GLCN  (cytosol)
Subsystem: L-idonate degradation

1. ATP:Sedoheptulose 7-phosphate 1-phosphotransferase, EC 2.7.1.11
   ATP + Sedoheptulose7-phosphate => ADP + Sedoheptulose 1,7-bisphosphate  (cytosol)
Subsystem: sedoheptulose bisphosphate bypass

1. (S)-3-Hydroxy-3-methylglutaryl-CoA acetoacetyl-CoA-lyase, EC 2.3.3.10, 4.1.3.5
   H2O + Acetyl-CoA + Acetoacetyl-CoA => CoA + H+ + HMG-CoA  (cytosol)
Subsystem: Synthesis and degradation of ketone bodies

1. L-Aspartate-4-semialdehyde hydro-lyase (adding pyruvate and, EC 4.2.1.52
   Pyruvate + L-Aspartate4-semialdehyde => 2 H2O + H+ + Dihydrodipicolinate  (cytosol)
Subsystem: L-lysine biosynthesis I

1. amygdalin beta-glucosidase, EC 3.2.1.117
   H2O + (R)-Amygdalin => D-Glucose + (R)-Prunasin  (cytosol)
2. (R)-Prunasin beta-D-glucohydrolase, EC 3.2.1.118
   H2O + (R)-Prunasin => D-Glucose + Mandelonitrile  (cytosol)
Subsystem: Cyanoamino acid metabolism

1. Indole-3-acetaldehyde:NAD+ oxidoreductase, EC 1.2.1.3
   H2O + NAD + Indoleacetaldehyde => NADH + 2 H+ + Indoleacetate  (cytosol)
2. 5-Hydroxyindoleacetaldehyde:NAD+ oxidoreductase, EC 1.2.1.3
   H2O + NAD + 5-Hydroxyindoleacetaldehyde => NADH + 2 H+ + 5-Hydroxyindoleacetate  (cytosol)
Subsystem: Tryptophan metabolism

1. 4-Hydroxyphenylacetate:CoA ligase (AMP-forming), EC 6.2.1.30, 6.2.1.-
   ATP + CoA + H+ + 4-Hydroxyphenylacetate => PPi + AMP + 4-Hydroxyphenylacetyl-CoA  (cytosol)
Subsystem: Tyrosine metabolism

1. 3alpha,7alpha,12alpha-Trihydroxy-5beta-cholanate:NAD+, EC 1.1.1.159
   NADH + H+ + 3alpha,12alpha-Dihydroxy-7-oxo-5beta-cholanate => NAD + Cholate  (cytosol)
Subsystem: glycocholate metabolism (bacteria)

1. D-Glucuronolactone:NAD+ oxidoreductase, EC 1.2.1.3
   2 H2O + NAD + Glucurone => NADH + 3 H+ + D-Glucarate  (cytosol)
2. rxn07489, EC 3.1.3.-
   H2O + L-Galactose 1-phosphate => Phosphate + H+ + L-Galactose  (cytosol)
Subsystem: Ascorbate and aldarate metabolism

1. (R)-Propane-1,2-diol:NAD+ oxidoreductase, EC 1.1.1.77
   NADH + H+ + D-Lactaldehyde => NAD + (R)-1,2-Propanediol  (cytosol)
Subsystem: methylglyoxal degradation VI

1. 4-Trimethylammoniobutanal:NAD+ 1-oxidoreductase, EC 1.2.1.3, 1.2.1.47
   H2O + NAD + 4-Trimethylammoniobutanal => NADH + 2 H+ + gamma-butyrobetaine  (cytosol)
2. 5,10-Methylenetetrahydrofolate:glycine hydroxymethyltransferase, EC 2.1.2.1, 4.1.2.-
   Glycine + 4-Trimethylammoniobutanal <=> 3-Hydroxy-N6,N6,N6-trimethyl-L-lysine  (cytosol)
Subsystem: Lysine degradation

1. 4-Carboxymuconolactone carboxy-lyase, EC 4.1.1.44
   H+ + 4-Carboxymuconolactone <=> CO2 + 3-oxoadipate-enol-lactone  (cytosol)
Subsystem: Benzoate degradation

1. Estrone 3-sulfate sulfohydrolase, EC 3.1.6.1
   H2O + Estrone 3-sulfate => Sulfate + H+ + Estrone  (cytosol)
Subsystem: Steroid hormone biosynthesis

1. D-threo-2,4-diaminopentanoate:NADP+ oxidoreductase(phosphorylating), EC 1.2.1.12, 1.4.1.12
   H2O + NADP + 2,4-Diaminopentanoate <=> NADPH + NH3 + H+ + 2-Amino-4-oxopentanoate  (cytosol)
Subsystem: D-Arginine and D-ornithine metabolism

1. 3-Ketolactose galactohydrolase, EC 3.2.1.23
   H2O + 3-Ketolactose => beta-D-Glucose + 3-Keto-beta-D-galactose  (cytosol)
Subsystem: lactose degradation II

1. ATP:sulfate adenylyltransferase, EC 2.7.7.4
   ATP + Selenate <=> PPi + Adenylylselenate  (cytosol)
2. Hydrogen selenide:NADP+ oxidoreductase, EC 1.8.1.-
   3 NADPH + 3 H+ + Selenite => 3 H2O + 3 NADP + Selenide  (cytosol)
Subsystem: Selenocompound metabolism

1. beta-D-Glucosyl-2-coumarinate glucohydrolase, EC 3.2.1.21
   H2O + beta-D-Glucosyl-2-coumarinate => D-Glucose + 2-Coumarinate  (cytosol)
Subsystem: Phenylpropanoid biosynthesis

1. FMNH2:NAD+ oxidoreductase, EC 1.5.1.29
   NADH + FMN + H+ => NAD + FMNH2  (cytosol)
2. FMNH2:NADP+ oxidoreductase, EC 1.5.1.29
   NADPH + FMN + H+ => NADP + FMNH2  (cytosol)
Subsystem: Butirosin and neomycin biosynthesis

1. Aldehyde:NAD+ oxidoreductase, EC 1.2.1.3
   H2O + NAD + Perillaldehyde => NADH + 2 H+ + Perillic acid  (cytosol)
Subsystem: Limonene and pinene degradation

1. rxn04288, EC 2.6.1.-
   2-Oxoglutarate + dTDP-3-amino-3,4,6-trideoxy-D-glucose => L-Glutamate + dTDP-3-oxo-4,6-dideoxy-D-glucose  (cytosol)
Subsystem: Polyketide sugar unit biosynthesis

1. sedoheptulose-7-phosphate:D-glyceraldehyde-3-phosphate, EC 2.2.1.1
   ribose-5-phosphate + Aminofructose 6-phosphate => Sedoheptulose7-phosphate + Iminoerythrose 4-phosphate  (cytosol)
Subsystem: Biosynthesis of ansamycins

1. dicarboxylate acyl-coa dehydrogenase (c6:0), EC 1.3.99.-
   FADH2 + 5-Carboxy-2-pentenoyl-CoA => FAD + Adipyl-CoA  (cytosol)
Subsystem: Caprolactam degradation

1. rxn04865, EC 1.1.1.271
   GDP-4-dehydro-D-rhamnose <=> GDP-4-keto-6-L-deoxygalactose  (cytosol)
Subsystem: colanic acid building blocks biosynthesis

1. fatty-acid--CoA ligase (tetradecanoate), EC 6.2.1.3
   ATP + CoA + H+ + Myristic acid => PPi + AMP + Myristoyl-CoA  (cytosol)
Subsystem: long-chain fatty acid activation

1. GDPmannose:dolichyl-phosphate O-beta-D-mannosyltransferase, EC 2.4.1.83
   GDP-mannose + Dolichyl phosphate <=> GDP + Dolichyl phosphate D-mannose  (cytosol)
Subsystem: N-Glycan biosynthesis

1. N-Acetyl-D-galactosaminyl-(N-acetylneuraminyl)-D-galactosyl-D-, EC 3.2.1.52
   H2O + GM2 => N-Acetyl-D-chondrosamine + GM3  (cytosol)
Subsystem: Glycosphingolipid biosynthesis - ganglio series

1. rxn07456, EC 6.3.5.5
   2 ATP + NH3 + H2CO3 => 2 ADP + Phosphate + H+ + Carbamoylphosphate  (cytosol)
Subsystem: UREA CYCLE

1. rxn07573, EC 1.1.1.-
   NADPH + H+ + 3-Oxostearoyl-CoA => NADP + 3-Hydroxystearoyl-CoA  (cytosol)
Subsystem: Biosynthesis of unsaturated fatty acids

1. UDP-N-acetylglucosamine:undecaprenylphosphate N-acetylglucosamine -1-phosphate transferase, EC 2.7.8.33
   UDP-N-acetylglucosamine + Undecaprenylphosphate <=> UMP + Undecaprenyl diphospho N-acetyl-glucosamine  (cytosol)
Subsystem: enterobacterial common antigen biosynthesis

1. enoyl-[acyl-carrier-protein] reductase (NADH) (n-C16:0), EC 1.3.1.9
   NADH + H+ + (2E)-Hexadecenoyl-[acp] => NAD + Palmitoyl-ACP  (cytosol)
2. fatty-acyl-ACP hydrolase, EC 3.1.2.14
   H2O + Palmitoyl-ACP => H+ + Palmitate + ACP  (cytosol)
Subsystem: superpathway of fatty acid biosynthesis II (plant)

1. enoyl-[acyl-carrier-protein] reductase (NADPH) (n-C16:0), EC 1.3.1.10
   NADPH + H+ + (2E)-Hexadecenoyl-[acp] => NADP + Palmitoyl-ACP  (cytosol)
Subsystem: palmitate biosynthesis I (animals and fungi)

1. ketol-acid reductoisomerase (2-Acetolactate), EC 1.1.1.86
   NADPH + H+ + 2-Aceto-2-hydroxybutanoate => NADP + 2,3-Dihydroxy-3-methylvalerate  (cytosol)
Subsystem: superpathway of branched chain amino acid biosynthesis

1. Spermidine acetyltransferase, EC 2.3.1.57
   Acetyl-CoA + Spermidine => CoA + H+ + N1-Acetylspermidine  (cytosol)
Subsystem: spermine and spermidine degradation I

1. retinol: NADP+ oxidoreductase, EC 1.1.1.-, 1.1.1.300
   NADPH + H+ + Retinal => NADP + Retinol  (cytosol)
2. rxn11894, EC 1.1.1.-
   NADP + 9-cis-Retinol <=> NADPH + H+ + 9-cis-Retinal  (cytosol)
Subsystem: Retinol metabolism

1. S-sulfanylglutathione:oxygen oxidoreductase, EC 1.13.11.18
   H2O + O2 + S-Sulfanylglutathione => GSH + Sulfite  (cytosol)
Subsystem: sulfide oxidation III (persulfide dioxygenase)

1. ATP synthase (four protons for one ATP) (periplasm), EC 3.6.3.14, 7.1.2.2
   ADP [cytosol] + Phosphate [cytosol] + 4 H+ [extracellularC] => H2O [cytosol] + ATP [cytosol] + 3 H+ [cytosol]
Subsystem: ATP biosynthesis

1. 4-Methyl-2-oxopentanoate:NAD+ oxidoreductase, EC 1.2.1.25
   ADP + Phosphate + Isovaleryl-CoA => ATP + CoA + Isovaleric acid  (cytosol)
Subsystem: L-leucine degradation I